Arachidonic acid metabolism - Symphalangus syndactylus (siamang)
KEGG pathway ssyn00590
Organism: Symphalangus syndactylus (siamang) (Eukaryotes > Animals > Mammals > Primates)
Genes are placed on KEGG's reference pathway by orthology. The organism may not use every step.
Class: Metabolism > Lipid metabolism

Reactions
  Phosphatidylcholine <=> Arachidonate. Phosphatidylcholine + H2O <=> 1-Acyl-sn-glycero-3-phosphocholine + Arachidonate (R01317, EC 3.1.1.4). Catalysed by secretory phospholipase A2: PLA2G1B (129460151), PLA2G10 (129467747), 129467833, PLA2G3 (129468410), PLA2G2A (129472254), PLA2G2E (129472263), PLA2G2C (129472432), PLA2G2D (129472469), 129472695, PLA2G12A (129480733), PLA2G12B (129481032); phospholipase B1, membrane-associated: PLB1 (129468158); cytosolic phospholipase A2: PLA2G4A (129458481), PLA2G4C (129459212), PLA2G4E (129481786), PLA2G4D (129481787), PLA2G4F (129481788), PLA2G4B (129482681); calcium-independent phospholipase A2: PLA2G6 (129467345); HRAS-like suppressor 3: PLAAT2 (129491452), PLAAT3 (129491506).
  Arachidonate => Prostaglandin G2. Arachidonate + 2 Oxygen <=> Prostaglandin G2 (R01590, EC 1.14.99.1). Catalysed by prostaglandin-endoperoxide synthase 1: PTGS1 (129478929); prostaglandin-endoperoxide synthase 2: PTGS2 (129458621).
  Prostaglandin G2 => Prostaglandin H2. Prostaglandin H2 + Acceptor + H2O <=> Prostaglandin G2 + Reduced acceptor (R00073, EC 1.14.99.1). Catalysed by prostaglandin-endoperoxide synthase 1: PTGS1; prostaglandin-endoperoxide synthase 2: PTGS2.
  Prostaglandin F2alpha => 15-Keto-prostaglandin F2alpha. Prostaglandin F2alpha + NAD+ <=> 15-Keto-prostaglandin F2alpha + NADH + H+ (R02683, EC 1.1.1.141). Catalysed by 15-hydroxyprostaglandin dehydrogenase (NAD): HPGD (129481260).
  Prostaglandin H2 <=> Prostaglandin E2 (R02265, EC 5.3.99.3). Catalysed by microsomal prostaglandin-E synthase 2: PTGES2 (129478841); microsomal prostaglandin-E synthase 1: PTGES (129478791); cytosolic prostaglandin-E synthase: PTGES3 (129465624), 129481234.
  Prostaglandin E2 => (5Z,13E)-11alpha-Hydroxy-9,15-dioxoprost-5,13-dienoate. Prostaglandin E2 + NAD+ <=> (5Z,13E)-11alpha-Hydroxy-9,15-dioxoprost-5,13-dienoate + NADH + H+ (R02580, EC 1.1.1.141). Catalysed by 15-hydroxyprostaglandin dehydrogenase (NAD): HPGD.
  (5Z,13E)-11alpha-Hydroxy-9,15-dioxoprost-5,13-dienoate => (5Z)-11alpha-Hydroxy-9,15-dioxoprostanoate. (5Z)-11alpha-Hydroxy-9,15-dioxoprostanoate + NAD+ <=> (5Z,13E)-11alpha-Hydroxy-9,15-dioxoprost-5,13-dienoate + NADH + H+ (R04556, EC 1.3.1.48). Catalysed by prostaglandin reductase 3: PTGR3 (129491790); prostaglandin reductase 1: PTGR1 (129479031); prostaglandin reductase 2: PTGR2 (129487677).
  (5Z,13E)-11alpha-Hydroxy-9,15-dioxoprost-5,13-dienoate => (5Z)-11alpha-Hydroxy-9,15-dioxoprostanoate. (5Z)-11alpha-Hydroxy-9,15-dioxoprostanoate + NADP+ <=> (5Z,13E)-11alpha-Hydroxy-9,15-dioxoprost-5,13-dienoate + NADPH + H+ (R04557, EC 1.3.1.48). Catalysed by prostaglandin reductase 3: PTGR3; prostaglandin reductase 1: PTGR1; prostaglandin reductase 2: PTGR2.
  Prostaglandin E2 => Prostaglandin F2alpha. Prostaglandin F2alpha + NADP+ <=> Prostaglandin E2 + NADPH + H+ (R02581, EC 1.1.1.184, 1.1.1.189). Catalysed by carbonyl reductase 1: CBR1 (129482972); carbonyl reductase 3: CBR3 (129482974).
  Prostaglandin H2 <=> Prostaglandin D2 (R02266, EC 5.3.99.2). Catalysed by prostaglandin-H2 D-isomerase: PTGDS (129478658); prostaglandin-H2 D-isomerase / glutathione transferase: HPGDS (129492117).
  Prostaglandin D2 => 11-epi-Prostaglandin F2alpha. 11-epi-Prostaglandin F2alpha + NADP+ <=> Prostaglandin D2 + H+ + NADPH (R02799, EC 1.1.1.188). Catalysed by aldo-keto reductase family 1 member C3: 129491831, 129491837, 129491838.
  Prostaglandin H2 <=> Prostaglandin I2 (R02267, EC 5.3.99.4). Catalysed by prostacyclin synthase: PTGIS (129474200).
  Prostaglandin H2 <=> Thromboxane A2 (R02268, EC 5.3.99.5). Catalysed by thromboxane-A synthase: TBXAS1 (129485084).
  Prostaglandin H2 => Prostaglandin F2alpha. Thioredoxin + Prostaglandin H2 <=> Thioredoxin disulfide + Prostaglandin F2alpha (R09506, EC 1.11.1.20). Catalysed by prostamide/prostaglandin F2alpha synthase: PRXL2B (129472277).
  Arachidonate => 15(S)-HPETE. Arachidonate + Oxygen <=> 15(S)-HPETE (R01593, EC 1.13.11.33). Catalysed by arachidonate 15-lipoxygenase: ALOX15 (129470266), 134731306.
  15(S)-HPETE => (15S)-15-Hydroxy-5,8,11-cis-13-trans-eicosatetraenoate. 2 Glutathione + 15(S)-HPETE <=> Glutathione disulfide + (15S)-15-Hydroxy-5,8,11-cis-13-trans-eicosatetraenoate + H2O (R07035, EC 1.11.1.12). Catalysed by phospholipid-hydroperoxide glutathione peroxidase: GPX4 (129465760).
  15(S)-HPETE <=> 15H-11,12-EETA (R07042, EC 1.14.14.1). Catalysed by cytochrome P450 family 2 subfamily J: CYP2J2 (129458528); cytochrome P450 family 2 subfamily C8: 129462752.
  15H-11,12-EETA => 11,12,15-THETA. 15H-11,12-EETA + H2O <=> 11,12,15-THETA (R07044, EC 1.14.14.1). Catalysed by cytochrome P450 family 2 subfamily J: CYP2J2.
  15(S)-HPETE <=> 11H-14,15-EETA (R07043, EC 1.14.14.1). Catalysed by cytochrome P450 family 2 subfamily J: CYP2J2; cytochrome P450 family 2 subfamily C8: 129462752.
  11H-14,15-EETA => 11,14,15-THETA. 11H-14,15-EETA + H2O <=> 11,14,15-THETA (R07045, EC 1.14.14.1). Catalysed by cytochrome P450 family 2 subfamily J: CYP2J2.
  Arachidonate => 5(S)-HPETE. Arachidonate + Oxygen <=> 5(S)-HPETE (R01595, EC 1.13.11.34). Catalysed by arachidonate 5-lipoxygenase: ALOX5 (129480864).
  5(S)-HPETE => Leukotriene A4. 5(S)-HPETE <=> Leukotriene A4 + H2O (R03058, EC 1.13.11.34). Catalysed by arachidonate 5-lipoxygenase: ALOX5.
  Leukotriene A4 => Leukotriene B4. Leukotriene A4 + H2O <=> Leukotriene B4 (R03057, EC 3.3.2.6). Catalysed by leukotriene-A4 hydrolase: LTA4H (129460633).
  Leukotriene B4 => 12-Keto-leukotriene B4. Leukotriene B4 + NAD+ <=> 12-Keto-leukotriene B4 + H+ + NADH (R03863, EC 1.3.1.48). Catalysed by prostaglandin reductase 3: PTGR3; prostaglandin reductase 1: PTGR1; prostaglandin reductase 2: PTGR2.
  Leukotriene B4 => 12-Keto-leukotriene B4. Leukotriene B4 + NADP+ <=> 12-Keto-leukotriene B4 + H+ + NADPH (R03864, EC 1.3.1.48). Catalysed by prostaglandin reductase 3: PTGR3; prostaglandin reductase 1: PTGR1; prostaglandin reductase 2: PTGR2.
  Leukotriene A4 => Leukotriene C4. Leukotriene A4 + Glutathione <=> Leukotriene C4 (R03059, EC 4.4.1.20). Catalysed by leukotriene-C4 synthase: LTC4S (129485913).
  Leukotriene C4 => Leukotriene D4. Leukotriene C4 + H2O <=> Leukotriene D4 + L-Glutamate (R09875, EC 3.4.19.14). Catalysed by gamma-glutamyltranspeptidase / glutathione hydrolase / leukotriene-C4 hydrolase: 129467506, GGT1 (129467673), 129468143, GGT5 (129468222).
  5(S)-HPETE => 5(S)-HETE. 2 Glutathione + 5(S)-HPETE <=> Glutathione disulfide + 5(S)-HETE + H2O (R07034, EC 1.11.1.12). Catalysed by phospholipid-hydroperoxide glutathione peroxidase: GPX4.
  Arachidonate => 12(S)-HPETE. Arachidonate + Oxygen <=> 12(S)-HPETE (R01596, EC 1.13.11.31). Catalysed by arachidonate 12-lipoxygenase: 129470763, ALOX12 (129470764).
  12(S)-HPETE <=> Hepoxilin A3 (R07039, EC 5.4.4.7). Catalysed by hydroperoxy icosatetraenoate dehydratase/isomerase: ALOXE3 (129469853).
  12(S)-HPETE <=> Hepoxilin B3 (R07040, EC 5.4.4.7). Catalysed by hydroperoxy icosatetraenoate dehydratase/isomerase: ALOXE3.
  12(S)-HPETE => 12(S)-HETE. 2 Glutathione + 12(S)-HPETE <=> Glutathione disulfide + 12(S)-HETE + H2O (R13043, EC 1.11.1.12). Catalysed by phospholipid-hydroperoxide glutathione peroxidase: GPX4.
  12(S)-HPETE => 12-OxoETE. 12(S)-HPETE <=> 12-OxoETE + H2O (R13045, EC 4.2.1.152). Catalysed by hydroperoxy icosatetraenoate dehydratase/isomerase: ALOXE3.
  Arachidonate => 12(R)-HPETE. Arachidonate + Oxygen <=> 12(R)-HPETE (R07038, EC 1.13.11.-). Catalysed by arachidonate 12-lipoxygenase (R-type): 129470120.
  12(R)-HPETE => 12-OxoETE. 12(R)-HPETE <=> 12-OxoETE + H2O (R13044, EC 4.2.1.152). Catalysed by hydroperoxy icosatetraenoate dehydratase/isomerase: ALOXE3.
  Arachidonate => 20-HETE. Arachidonate + [Reduced NADPH---hemoprotein reductase] + Oxygen <=> 20-HETE + [Oxidized NADPH---hemoprotein reductase] + H2O (R07041, EC 1.14.14.80). Catalysed by long-chain fatty acid omega-monooxygenase: CYP2U1 (129492015).
  Arachidonate => 19(S)-HETE. Arachidonate + [Reduced NADPH---hemoprotein reductase] + Oxygen <=> 19(S)-HETE + [Oxidized NADPH---hemoprotein reductase] + H2O (R07046, EC 1.14.14.1, 1.14.14.80, 1.14.14.-). Catalysed by cytochrome P450 family 2 subfamily E1: CYP2E1 (129463845); cytochrome P450 family 2 subfamily J: CYP2J2; long-chain fatty acid omega-monooxygenase: CYP2U1; cytochrome P450 family 2 subfamily C19: CYP2C19 (129468985); cytochrome P450 family 4 subfamily F8: 129460824.
  Arachidonate => 14,15-EET. Arachidonate + Oxygen + NADPH + H+ <=> 14,15-EET + NADP+ + H2O (R07048, EC 1.14.14.1, 1.14.14.-). Catalysed by cytochrome P450 family 2 subfamily J: CYP2J2; cytochrome P450 family 2 subfamily B6: CYP2B6 (129466954); cytochrome P450 family 2 subfamily C8: 129462752; cytochrome P450 family 2 subfamily C9: 129468897.
  14,15-EET => 14,15-DHET. 14,15-EET + H2O <=> 14,15-DHET (R07108, EC 3.3.2.10). Catalysed by soluble epoxide hydrolase / lipid-phosphate phosphatase: EPHX2 (129491435).
  Arachidonate => 11,12-EET. Arachidonate + Oxygen + NADPH + H+ <=> 11,12-EET + NADP+ + H2O (R07050, EC 1.14.14.1, 1.14.14.-). Catalysed by cytochrome P450 family 2 subfamily J: CYP2J2; cytochrome P450 family 2 subfamily B6: CYP2B6; cytochrome P450 family 2 subfamily C8: 129462752; cytochrome P450 family 2 subfamily C9: 129468897.
  11,12-EET => 11,12-DHET. 11,12-EET + H2O <=> 11,12-DHET (R07109, EC 3.3.2.10). Catalysed by soluble epoxide hydrolase / lipid-phosphate phosphatase: EPHX2.
  Arachidonate => 8,9-EET. Arachidonate + Oxygen + NADPH + H+ <=> 8,9-EET + NADP+ + H2O (R07051, EC 1.14.14.1, 1.14.14.-). Catalysed by cytochrome P450 family 2 subfamily J: CYP2J2; cytochrome P450 family 2 subfamily B6: CYP2B6; cytochrome P450 family 2 subfamily C9: 129468897.
  8,9-EET => 8,9-DHET. 8,9-EET + H2O <=> 8,9-DHET (R07110, EC 3.3.2.10). Catalysed by soluble epoxide hydrolase / lipid-phosphate phosphatase: EPHX2.
  Arachidonate => 5,6-EET. Arachidonate + Oxygen + NADPH + H+ <=> 5,6-EET + NADP+ + H2O (R07052, EC 1.14.14.1, 1.14.14.-). Catalysed by cytochrome P450 family 2 subfamily J: CYP2J2; cytochrome P450 family 2 subfamily B6: CYP2B6.
  5,6-EET => 5,6-DHET. 5,6-EET + H2O <=> 5,6-DHET (R07111, EC 3.3.2.10). Catalysed by soluble epoxide hydrolase / lipid-phosphate phosphatase: EPHX2.
